Fatty acid degradation - Drosophila miranda
KEGG pathway dmn00071
Organism: Drosophila miranda (Eukaryotes > Animals > Insects > Diptera)
Genes are placed on KEGG's reference pathway by orthology. The organism may not use every step.
Class: Metabolism > Lipid metabolism

## beta-Oxidation (module M00087, complete in this genome)
1. Palmitoyl-CoA => trans-Hexadec-2-enoyl-CoA. Palmitoyl-CoA + FAD <=> trans-Hexadec-2-enoyl-CoA + FADH2 (R01279, EC 1.3.3.6, 1.3.8.7, 1.3.8.9). Catalysed by acyl-CoA oxidase: 108154592, 108159574, Acox57D-d (108159984), Acox57D-p (108160232), Acox3 (108161353), 108163431, ACOX1 (117188117); acyl-CoA dehydrogenase: Mcad (108151814); very long chain acyl-CoA dehydrogenase: Acadvl (117188910).
2. trans-Hexadec-2-enoyl-CoA <=> (S)-3-Hydroxyhexadecanoyl-CoA. (S)-3-Hydroxyhexadecanoyl-CoA <=> trans-Hexadec-2-enoyl-CoA + H2O (R04738, EC 4.2.1.17). Catalysed by enoyl-CoA hydratase: Echs1 (108160619), 117193972; enoyl-CoA hydratase / long-chain 3-hydroxyacyl-CoA dehydrogenase: Mtpalpha (108161786).
3. (S)-3-Hydroxyhexadecanoyl-CoA <=> 3-Oxopalmitoyl-CoA. (S)-3-Hydroxyhexadecanoyl-CoA + NAD+ <=> 3-Oxopalmitoyl-CoA + NADH + H+ (R04737, EC 1.1.1.211). Catalysed by enoyl-CoA hydratase / long-chain 3-hydroxyacyl-CoA dehydrogenase: Mtpalpha.
4. 3-Oxopalmitoyl-CoA <=> Tetradecanoyl-CoA + Acetyl-CoA. Tetradecanoyl-CoA + Acetyl-CoA <=> CoA + 3-Oxopalmitoyl-CoA (R03991, EC 2.3.1.16). Catalysed by acetyl-CoA acyltransferase 2: yip2 (108162053); acetyl-CoA acyltransferase: 108160578, 117188168.
5. Tetradecanoyl-CoA => trans-Tetradec-2-enoyl-CoA. Tetradecanoyl-CoA + FAD <=> trans-Tetradec-2-enoyl-CoA + FADH2 (R03990, EC 1.3.3.6, 1.3.8.7, 1.3.8.9). Catalysed by acyl-CoA oxidase: 108154592, 108159574, Acox57D-d, Acox57D-p, Acox3, 108163431, ACOX1; acyl-CoA dehydrogenase: Mcad; very long chain acyl-CoA dehydrogenase: Acadvl.
6. trans-Tetradec-2-enoyl-CoA <=> (S)-3-Hydroxytetradecanoyl-CoA. (S)-3-Hydroxytetradecanoyl-CoA <=> trans-Tetradec-2-enoyl-CoA + H2O (R04740, EC 4.2.1.17). Catalysed by enoyl-CoA hydratase: Echs1, 117193972; enoyl-CoA hydratase / long-chain 3-hydroxyacyl-CoA dehydrogenase: Mtpalpha.
7. (S)-3-Hydroxytetradecanoyl-CoA <=> 3-Oxotetradecanoyl-CoA. (S)-3-Hydroxytetradecanoyl-CoA + NAD+ <=> 3-Oxotetradecanoyl-CoA + NADH (R04739, EC 1.1.1.211). Catalysed by enoyl-CoA hydratase / long-chain 3-hydroxyacyl-CoA dehydrogenase: Mtpalpha.
8. 3-Oxotetradecanoyl-CoA <=> Lauroyl-CoA + Acetyl-CoA. Lauroyl-CoA + Acetyl-CoA <=> CoA + 3-Oxotetradecanoyl-CoA (R03858, EC 2.3.1.16). Catalysed by acetyl-CoA acyltransferase 2: yip2; acetyl-CoA acyltransferase: 108160578, 117188168.
9. Lauroyl-CoA => 2-trans-Dodecenoyl-CoA. Lauroyl-CoA + FAD <=> 2-trans-Dodecenoyl-CoA + FADH2 (R03857, EC 1.3.3.6, 1.3.8.7). Catalysed by acyl-CoA oxidase: 108154592, 108159574, Acox57D-d, Acox57D-p, Acox3, 108163431, ACOX1; acyl-CoA dehydrogenase: Mcad.
10. 2-trans-Dodecenoyl-CoA <=> (S)-3-Hydroxydodecanoyl-CoA. (S)-3-Hydroxydodecanoyl-CoA <=> 2-trans-Dodecenoyl-CoA + H2O (R04170, EC 4.2.1.17). Catalysed by enoyl-CoA hydratase: Echs1, 117193972; enoyl-CoA hydratase / long-chain 3-hydroxyacyl-CoA dehydrogenase: Mtpalpha.
11. (S)-3-Hydroxydodecanoyl-CoA <=> 3-Oxododecanoyl-CoA. (S)-3-Hydroxydodecanoyl-CoA + NAD+ <=> 3-Oxododecanoyl-CoA + NADH + H+ (R04741, EC 1.1.1.211). Catalysed by enoyl-CoA hydratase / long-chain 3-hydroxyacyl-CoA dehydrogenase: Mtpalpha.
12. 3-Oxododecanoyl-CoA <=> Decanoyl-CoA + Acetyl-CoA. Decanoyl-CoA + Acetyl-CoA <=> CoA + 3-Oxododecanoyl-CoA (R04742, EC 2.3.1.16). Catalysed by acetyl-CoA acyltransferase 2: yip2; acetyl-CoA acyltransferase: 108160578, 117188168.
13. Decanoyl-CoA => trans-Dec-2-enoyl-CoA. Decanoyl-CoA + FAD <=> trans-Dec-2-enoyl-CoA + FADH2 (R04754, EC 1.3.3.6, 1.3.8.7). Catalysed by acyl-CoA oxidase: 108154592, 108159574, Acox57D-d, Acox57D-p, Acox3, 108163431, ACOX1; acyl-CoA dehydrogenase: Mcad.
14. trans-Dec-2-enoyl-CoA <=> (S)-Hydroxydecanoyl-CoA. (S)-Hydroxydecanoyl-CoA <=> trans-Dec-2-enoyl-CoA + H2O (R04744, EC 4.2.1.17). Catalysed by enoyl-CoA hydratase: Echs1, 117193972; enoyl-CoA hydratase / long-chain 3-hydroxyacyl-CoA dehydrogenase: Mtpalpha.
15. (S)-Hydroxydecanoyl-CoA <=> 3-Oxodecanoyl-CoA. (S)-Hydroxydecanoyl-CoA + NAD+ <=> 3-Oxodecanoyl-CoA + NADH + H+ (R04743, EC 1.1.1.211). Catalysed by enoyl-CoA hydratase / long-chain 3-hydroxyacyl-CoA dehydrogenase: Mtpalpha.
16. 3-Oxodecanoyl-CoA <=> Octanoyl-CoA + Acetyl-CoA. Octanoyl-CoA + Acetyl-CoA <=> CoA + 3-Oxodecanoyl-CoA (R03778, EC 2.3.1.16). Catalysed by acetyl-CoA acyltransferase 2: yip2; acetyl-CoA acyltransferase: 108160578, 117188168.
17. Octanoyl-CoA => trans-Oct-2-enoyl-CoA. Octanoyl-CoA + FAD <=> trans-Oct-2-enoyl-CoA + FADH2 (R03777, EC 1.3.3.6, 1.3.8.7). Catalysed by acyl-CoA oxidase: 108154592, 108159574, Acox57D-d, Acox57D-p, Acox3, 108163431, ACOX1; acyl-CoA dehydrogenase: Mcad.
18. trans-Oct-2-enoyl-CoA <=> (S)-3-Hydroxyoctanoyl-CoA. (S)-3-Hydroxyoctanoyl-CoA <=> trans-Oct-2-enoyl-CoA + H2O (R04746, EC 4.2.1.17). Catalysed by enoyl-CoA hydratase: Echs1, 117193972; enoyl-CoA hydratase / long-chain 3-hydroxyacyl-CoA dehydrogenase: Mtpalpha.
19. (S)-3-Hydroxyoctanoyl-CoA <=> 3-Oxooctanoyl-CoA. (S)-3-Hydroxyoctanoyl-CoA + NAD+ <=> 3-Oxooctanoyl-CoA + NADH + H+ (R04745, EC 1.1.1.211). Catalysed by enoyl-CoA hydratase / long-chain 3-hydroxyacyl-CoA dehydrogenase: Mtpalpha.
20. 3-Oxooctanoyl-CoA <=> Hexanoyl-CoA + Acetyl-CoA. Hexanoyl-CoA + Acetyl-CoA <=> CoA + 3-Oxooctanoyl-CoA (R04747, EC 2.3.1.16). Catalysed by acetyl-CoA acyltransferase 2: yip2; acetyl-CoA acyltransferase: 108160578, 117188168.
21. Hexanoyl-CoA => trans-Hex-2-enoyl-CoA. Hexanoyl-CoA + FAD <=> trans-Hex-2-enoyl-CoA + FADH2 (R04751, EC 1.3.3.6, 1.3.8.1, 1.3.8.5, 1.3.8.7). Catalysed by acyl-CoA oxidase: 108154592, 108159574, Acox57D-d, Acox57D-p, Acox3, 108163431, ACOX1; butyryl-CoA dehydrogenase: Arc42 (108155181), 108157787; acyl-CoA dehydrogenase: Mcad; short-chain 2-methylacyl-CoA dehydrogenase: 108153425.
22. trans-Hex-2-enoyl-CoA <=> (S)-Hydroxyhexanoyl-CoA. (S)-Hydroxyhexanoyl-CoA <=> trans-Hex-2-enoyl-CoA + H2O (R04749, EC 4.2.1.17). Catalysed by enoyl-CoA hydratase: Echs1, 117193972; enoyl-CoA hydratase / long-chain 3-hydroxyacyl-CoA dehydrogenase: Mtpalpha.
23. (S)-Hydroxyhexanoyl-CoA <=> 3-Oxohexanoyl-CoA. (S)-Hydroxyhexanoyl-CoA + NAD+ <=> 3-Oxohexanoyl-CoA + NADH + H+ (R04748, EC 1.1.1.211). Catalysed by enoyl-CoA hydratase / long-chain 3-hydroxyacyl-CoA dehydrogenase: Mtpalpha.
24. 3-Oxohexanoyl-CoA <=> Butanoyl-CoA + Acetyl-CoA. Acetyl-CoA + Butanoyl-CoA <=> CoA + 3-Oxohexanoyl-CoA (R01177, EC 2.3.1.16, 2.3.1.9). Catalysed by acetyl-CoA C-acetyltransferase: Acat2 (108151204), Acat1 (108155958); acetyl-CoA acyltransferase 2: yip2; acetyl-CoA acyltransferase: 108160578, 117188168.
25. Butanoyl-CoA => Crotonoyl-CoA. Butanoyl-CoA + FAD <=> FADH2 + Crotonoyl-CoA (R01175, EC 1.3.3.6, 1.3.8.1, 1.3.8.7). Catalysed by acyl-CoA oxidase: 108154592, 108159574, Acox57D-d, Acox57D-p, Acox3, 108163431, ACOX1; butyryl-CoA dehydrogenase: Arc42, 108157787; acyl-CoA dehydrogenase: Mcad; short-chain 2-methylacyl-CoA dehydrogenase: 108153425.
26. Crotonoyl-CoA <=> (S)-3-Hydroxybutanoyl-CoA. (S)-3-Hydroxybutanoyl-CoA <=> Crotonoyl-CoA + H2O (R03026, EC 4.2.1.17). Catalysed by enoyl-CoA hydratase: Echs1, 117193972; enoyl-CoA hydratase / long-chain 3-hydroxyacyl-CoA dehydrogenase: Mtpalpha.
27. (S)-3-Hydroxybutanoyl-CoA <=> Acetoacetyl-CoA. Reaction R01975. No gene is listed for this step.
28. Acetoacetyl-CoA <=> Acetyl-CoA. 2 Acetyl-CoA <=> CoA + Acetoacetyl-CoA (R00238, EC 2.3.1.16, 2.3.1.9). Catalysed by acetyl-CoA C-acetyltransferase: Acat2, Acat1; acetyl-CoA acyltransferase 2: yip2; acetyl-CoA acyltransferase: 108160578, 117188168.

## Further reactions
- Hexadecanoic acid <=> Palmitoyl-CoA. ATP + Hexadecanoic acid + CoA <=> AMP + Palmitoyl-CoA + Diphosphate (R01280, EC 6.2.1.3). Catalysed by long-chain-fatty-acid---CoA ligase: 108151416, 108159985, 117192471; long-chain-fatty-acid---CoA ligase: 108162214, bgm (108162215).
- L-Palmitoylcarnitine => Palmitoyl-CoA. Palmitoyl-CoA + L-Carnitine <=> CoA + L-Palmitoylcarnitine (R01923, EC 2.3.1.21). Catalysed by carnitine O-palmitoyltransferase 1, liver isoform: 108158135; carnitine O-palmitoyltransferase 2: CPT2 (108152712).
- Glutaryl-CoA => Crotonoyl-CoA. Glutaryl-CoA + FAD <=> FADH2 + Crotonoyl-CoA + CO2 (R02487, EC 1.3.8.6). Catalysed by glutaryl-CoA dehydrogenase: 108162846.
- cis,cis-3,6-Dodecadienoyl-CoA <=> trans,cis-Lauro-2,6-dienoyl-CoA (R04756, EC 5.3.3.8). Catalysed by Delta3-Delta2-enoyl-CoA isomerase: 108162054, 108162055, 108162056; Delta3-Delta2-enoyl-CoA isomerase: 108151844, 108151846, 108153101.
- Primary alcohol <=> Aldehyde. Primary alcohol + NAD+ <=> Aldehyde + NADH + H+ (R00623, EC 1.1.1.1). Catalysed by alcohol dehydrogenase: 108153719, 108162731; S-(hydroxymethyl)glutathione dehydrogenase / alcohol dehydrogenase: Fdh (108155608).
- Aldehyde <=> Fatty acid. Aldehyde + NAD+ + H2O <=> Fatty acid + NADH + H+ (R00631, EC 1.2.1.3). Catalysed by aldehyde dehydrogenase (NAD+): 108156052, 108163578, 108163579; aldehyde dehydrogenase family 7 member A1: Aldh7A1 (108151959).

## Modules complete in this genome
- beta-Oxidation, acyl-CoA synthesis (M00086)
- beta-Oxidation (M00087)
